# Novobiocin biosynthesis - Mycobacteroides abscessus subsp. massiliense CCUG 48898 = JCM 15300
KEGG pathway mabl00401
Organism: Mycobacteroides abscessus subsp. massiliense CCUG 48898 = JCM 15300 (Prokaryotes > Bacteria > Actinomycetota > Mycobacteroides)
The steps and any description are KEGG's general ones. This genome's genes are matched to them by orthology.
Class: Metabolism > Biosynthesis of other secondary metabolites

Reactions
  L-Tyrosine <=> 3-(4-Hydroxyphenyl)pyruvate. L-Tyrosine + 2-Oxoglutarate <=> 3-(4-Hydroxyphenyl)pyruvate + L-Glutamate (R00734, EC 2.6.1.9). Catalysed by histidinol-phosphate aminotransferase: MMASJCM_0220, MMASJCM_1910, MMASJCM_2119, MMASJCM_2635.
  Prephenate => 3-(4-Hydroxyphenyl)pyruvate. Prephenate + NAD+ <=> 3-(4-Hydroxyphenyl)pyruvate + CO2 + NADH + H+ (R01728, EC 1.3.1.12). Catalysed by prephenate dehydrogenase: MMASJCM_0264.
